Quinolate metabolism in Capra hircus

Class: Secondary metabolite metabolism. Proteins placed by automatic annotation (unreviewed entries).

Member: aminocarboxymuconate-semialdehyde decarboxylase (EC 4.1.1.45). Genes: ACMSD (A0A452FBA8)
  (2Z,4Z)-2-amino-3-carboxymuconate 6-semialdehyde + H(+) = 2-aminomuconate 6-semialdehyde + CO2 [RHEA:16557]
